Abscisic acid homeostasis

Organism: Zea mays
Source: Plant Reactome R-ZMA-9608520; GO: abscisic acid homeostasis (GO:1902265)

Inferred computationally, by protein orthology, from the curated rice pathway; names of forms and residue numbers follow that pathway's proteins.

Parent pathway: Hormone signaling, transport, and metabolism
Child pathways:
- Abscisic acid biosynthesis

Participating genes (sub-pathways included) (10): AO1, AO2, LOC100281391, LOC100282128, LOC103626043, LOC103644157, LOC103648268, LOC103652265, VP14, Zm00001d034385